Organism: Streptomyces cupreus. Proteins placed by automatic annotation (unreviewed entries).

Sub-pathway: 2-amino-4-hydroxy-6-hydroxymethyl-7,8-dihydropteridine diphosphate from 7,8-dihydroneopterin triphosphate
Step 3 of 4: dihydroneopterin aldolase (EC 4.1.2.25). Genes: folB (H4N64_20380, A0A7X1MA52)
  7,8-dihydroneopterin = 6-hydroxymethyl-7,8-dihydropterin + glycolaldehyde [RHEA:10540]
Step 4 of 4: 2-amino-4-hydroxy-6-hydroxymethyldihydropteridine diphosphokinase (EC 2.7.6.3). Genes: folK (H4N64_20385, A0A7X1MCR7)
  6-hydroxymethyl-7,8-dihydropterin + ATP = (7,8-dihydropterin-6-yl)methyl diphosphate + AMP + H(+) [RHEA:11412]

Sub-pathway: 7,8-dihydrofolate from 2-amino-4-hydroxy-6-hydroxymethyl-7,8-dihydropteridine diphosphate and 4-aminobenzoate
Step 1 of 2: dihydropteroate synthase (EC 2.5.1.15). Genes: folP (H4N64_20370, A0A7X1MAA4)
  (7,8-dihydropterin-6-yl)methyl diphosphate + 4-aminobenzoate = 7,8-dihydropteroate + diphosphate [RHEA:19949]

Not placed at a step:
Other members. Genes: folP (H4N64_03500, A0A7X1IZT7)

Pathway: tetrahydrofolate biosynthesis (cofactor biosynthesis) in Streptomyces cupreus.
